Riboflavin biosynthesis in Pedobacter ginsengisoli

Class: Cofactor biosynthesis. Proteins placed by automatic annotation (unreviewed entries).

Sub-pathway: 2-hydroxy-3-oxobutyl phosphate from D-ribulose 5-phosphate
Step 1 of 1: 3,4-dihydroxy-2-butanone-4-phosphate synthase (EC 4.1.99.12); GTP cyclohydrolase II (EC 3.5.4.25). Genes: ribBA (CPT03_14940, A0A2D1U7U3)
  D-ribulose 5-phosphate = (2S)-2-hydroxy-3-oxobutyl phosphate + formate + H(+) [RHEA:18457]
  GTP + 4 H2O = 2,5-diamino-6-hydroxy-4-(5-phosphoribosylamino)-pyrimidine + formate + 2 phosphate + 3 H(+) [RHEA:23704]

Sub-pathway: 5-amino-6-(D-ribitylamino)uracil from GTP
Step 2 of 4: diaminohydroxyphosphoribosylaminopyrimidine deaminase (EC 3.5.4.26); 5-amino-6-(5-phosphoribosylamino)uracil reductase (EC 1.1.1.193). Genes: ribD (CPT03_07800, A0A2D1U444)
  2,5-diamino-6-hydroxy-4-(5-phosphoribosylamino)-pyrimidine + H2O + H(+) = 5-amino-6-(5-phospho-D-ribosylamino)uracil + NH4(+) [RHEA:21868]
  5-amino-6-(5-phospho-D-ribitylamino)uracil + NADP(+) = 5-amino-6-(5-phospho-D-ribosylamino)uracil + NADPH + H(+) [RHEA:17845]

Sub-pathway: riboflavin from 2-hydroxy-3-oxobutyl phosphate and 5-amino-6-(D-ribitylamino)uracil
Step 1 of 2: 6,7-dimethyl-8-ribityllumazine synthase (EC 2.5.1.78). Genes: ribH (CPT03_21020, A0A2D1UAX6)
  (2S)-2-hydroxy-3-oxobutyl phosphate + 5-amino-6-(D-ribitylamino)uracil = 6,7-dimethyl-8-(1-D-ribityl)lumazine + phosphate + 2 H2O + H(+) [RHEA:26152]
